Organism: Altererythrobacter epoxidivorans CGMCC 1.7731, genome GCF_001281485.1 (Alphaproteobacteria); 6 of 9 orthologous groups of one pathway present.

- UbiA, 4-hydroxybenzoate polyprenyltransferase (COG0382; EC 2.5.1.39): AMC99_RS02945 (WP_061922573.1, 312 aa)
- UbiH, 2-polyprenyl-6-methoxyphenol hydroxylase (COG0654; EC 1.14.13.240): AMC99_RS03980 (WP_061927702.1, 404 aa)
- AarF, Probable protein kinase of UbiI (COG0661): AMC99_RS01185 (WP_083440036.1, 518 aa), AMC99_RS10505 (WP_061926343.1, 528 aa)
- UbiG, 2-polyprenyl-6-hydroxyphenol methylase (COG2227; EC 2.1.1.222): AMC99_RS00045 (WP_061921175.1, 252 aa)
- COQ7, Demethoxyubiquinone hydroxylase (COG2941; EC 1.14.99.60): AMC99_RS12655 (WP_061927062.1, 173 aa)
- COQ4, Ubiquinone biosynthesis protein COQ4 (COG5031; EC 4.1.1.130): AMC99_RS05095 (WP_232301514.1, 269 aa)
Not found in this genome: UbiC (COG3161), UbiD (COG0043), UbiX (COG0163)

Pathway or system: Ubiquinone biosynthesis.
